PHAs Metabolism in Nitrosospira briensis Nsp8
Subsystem of EMBL GEMs Nitrosospira briensis Nsp8, a genome-scale metabolic model of Nitrosospira briensis Nsp8. It holds 10 reactions and 1 gene.
The model file names no subsystems; reactions are grouped by the subsystem or pathway that their identifiers have in BiGG, VMH, KEGG or MetaCyc, so a group may be only a fragment of its pathway.

- (R)-3-Hydroxydecanoyl-[acyl-carrier protein] + Coenzyme A ⇌ Acyl carrier protein + (R)-Hydroxydecanoyl-CoA in the cytosol. 3 Hydroxyacyl ACPCoA Transacylase, no gene assigned.
- (R)-3-Hydroxydodecanoyl-[acyl-carrier protein] + Coenzyme A ⇌ Acyl carrier protein + (R)-3-Hydroxydodecanoyl-CoA in the cytosol. 3 Hydroxyacyl ACPCoA Transacylase, no gene assigned.
- (R)-3-Hydroxytetradecanoyl-[acyl-carrier protein] + Coenzyme A ⇌ Acyl carrier protein + (R)-3-hydroxytetradecanoyl-coa in the cytosol. 3 Hydroxyacyl ACPCoA Transacylase, no gene assigned.
- (R)-3-Hydroxyhexanoyl-[acyl-carrier protein] + Coenzyme A ⇌ Acyl carrier protein + (R)-Hydroxyhexanoyl-CoA in the cytosol. 3 Hydroxyacyl ACPCoA Transacylase, no gene assigned.
- (R)-3-Hydroxyoctanoyl-[acyl-carrier protein] + Coenzyme A ⇌ Acyl carrier protein + (R)-Hydroxyoctanoyl-CoA in the cytosol. 3 Hydroxyacyl ACPCoA Transacylase, no gene assigned.
- 3-Oxooctanoyl-CoA + H+ + Nicotinamide adenine dinucleotide phosphate - reduced ⇌ Nicotinamide adenine dinucleotide phosphate + (R)-Hydroxyoctanoyl-CoA in the cytosol. 3R  3 Hydroxyacyl CoANADP oxidoreductase (EC 1.1.1.36), encoded by WP_074793775.1.
- 3-Oxohexanoyl-CoA + H+ + Nicotinamide adenine dinucleotide phosphate - reduced ⇌ Nicotinamide adenine dinucleotide phosphate + (R)-Hydroxyhexanoyl-CoA in the cytosol. 3R  3 Hydroxyacyl CoANADP oxidoreductase (EC 1.1.1.36), encoded by WP_074793775.1.
- 3-Oxotetradecanoyl-CoA + H+ + Nicotinamide adenine dinucleotide phosphate - reduced ⇌ Nicotinamide adenine dinucleotide phosphate + (R)-3-hydroxytetradecanoyl-coa in the cytosol. 3R  3 Hydroxyacyl CoANADP oxidoreductase (EC 1.1.1.36), encoded by WP_074793775.1.
- 3-Oxododecanoyl-CoA + H+ + Nicotinamide adenine dinucleotide phosphate - reduced ⇌ Nicotinamide adenine dinucleotide phosphate + (R)-3-Hydroxydodecanoyl-CoA in the cytosol. R  Hydroxyacyl CoANADP oxidoreductase, encoded by WP_074793775.1.
- 3-Oxodecanoyl-CoA + H+ + Nicotinamide adenine dinucleotide phosphate - reduced ⇌ Nicotinamide adenine dinucleotide phosphate + (R)-Hydroxydecanoyl-CoA in the cytosol. 3R  3 Hydroxyacyl CoANADP oxidoreductase (EC 1.1.1.36), encoded by WP_074793775.1.